Organism: Streptomyces noursei. Proteins placed by automatic annotation (unreviewed entries).

Sub-pathway: carbamoyl phosphate from L-arginine
Step 1 of 2: arginine deiminase (EC 3.5.3.6). Genes: arcA (AOB60_31190, A0A2N8PBT7)
  L-arginine + H2O = L-citrulline + NH4(+) [RHEA:19597]

Pathway: L-arginine degradation via ADI pathway (amino-acid degradation) in Streptomyces noursei.
